Organism: Polynucleobacter hirudinilacicola. Proteins placed by automatic annotation (unreviewed entries).

Member: lipid IVA 3-deoxy-D-manno-octulosonic acid transferase (EC 2.4.99.12). Genes: B6A14_05660 (A0A210RWF9)
  lipid IVA (E. coli) + CMP-3-deoxy-beta-D-manno-octulosonate = alpha-Kdo-(2->6)-lipid IVA (E. coli) + CMP + H(+) [RHEA:28066]

Pathway: LPS core biosynthesis (bacterial outer membrane biogenesis) in Polynucleobacter hirudinilacicola.
